Toluene degradation - Actinomadura graeca
KEGG pathway agra00623
Organism: Actinomadura graeca (Prokaryotes > Bacteria > Actinomycetota > Actinomadura)
Projected from a reference pathway through KEGG orthologs, so not all of it need apply to this organism.
Only part of this genome's gene assignments is listed here.
Class: Metabolism > Xenobiotics biodegradation and metabolism

## Toluene degradation, toluene => benzoate (module M00538, partly present)
(1) Toluene => Benzyl alcohol. Reaction R02550.
(2) Benzyl alcohol => Benzaldehyde. Benzyl alcohol + NAD+ <=> Benzaldehyde + NADH + H+ (R01763, EC 1.1.1.90). Catalysed by aryl-alcohol dehydrogenase: AGRA3207_002073.
(3) Benzaldehyde => Benzoate. Benzaldehyde + NAD+ + H2O <=> Benzoate + NADH + H+ (R01419, EC 1.2.1.28). Catalysed by benzaldehyde dehydrogenase (NAD): AGRA3207_000331.

## Further reactions
* 3-Hydroxybenzaldehyde => 3-Hydroxybenzoate. 3-Hydroxybenzaldehyde + NAD+ + H2O <=> 3-Hydroxybenzoate + NADH + H+ (R07667, EC 1.2.1.28). Catalysed by benzaldehyde dehydrogenase (NAD): AGRA3207_000331.
* 4-Hydroxybenzaldehyde => 4-Hydroxybenzoate. 4-Hydroxybenzaldehyde + NAD+ + H2O <=> 4-Hydroxybenzoate + NADH + H+ (R01293, EC 1.2.1.28). Catalysed by benzaldehyde dehydrogenase (NAD): AGRA3207_000331.
